A KEGG organism pathway
Organism: Usitatibacter rugosus (Prokaryotes > Bacteria > Betaproteobacteria > Usitatibacter)
Projected from a reference pathway through KEGG orthologs, so not all of it need apply to this organism.

Reactions
- L-Aspartate => 4-Phospho-L-aspartate. ATP + L-Aspartate <=> ADP + 4-Phospho-L-aspartate (R00480, EC 2.7.2.4). Catalysed by aspartate kinase: DSM104443_01152.
- Sulfate => Adenylyl sulfate. ATP + Sulfate <=> Diphosphate + Adenylyl sulfate (R00529, EC 2.7.7.4). Catalysed by sulfate adenylyltransferase subunit 1: cysNC (DSM104443_02697); sulfate adenylyltransferase subunit 2: cysD (DSM104443_02696).
- Pyruvate + L-Aspartate 4-semialdehyde => (2S,4S)-4-Hydroxy-2,3,4,5-tetrahydrodipicolinate. L-Aspartate 4-semialdehyde + Pyruvate <=> (2S,4S)-4-Hydroxy-2,3,4,5-tetrahydrodipicolinate + H2O (R10147, EC 4.3.3.7). Catalysed by 4-hydroxy-tetrahydrodipicolinate synthase: araD_2 (DSM104443_00891), dapA (DSM104443_01261).
- (2S,4S)-4-Hydroxy-2,3,4,5-tetrahydrodipicolinate => 2,3,4,5-Tetrahydrodipicolinate. 2,3,4,5-Tetrahydrodipicolinate + NAD+ + H2O <=> (2S,4S)-4-Hydroxy-2,3,4,5-tetrahydrodipicolinate + NADH + H+ (R04198, EC 1.17.1.8). Catalysed by 4-hydroxy-tetrahydrodipicolinate reductase: dapB (DSM104443_03420).
- (2S,4S)-4-Hydroxy-2,3,4,5-tetrahydrodipicolinate => 2,3,4,5-Tetrahydrodipicolinate. 2,3,4,5-Tetrahydrodipicolinate + NADP+ + H2O <=> (2S,4S)-4-Hydroxy-2,3,4,5-tetrahydrodipicolinate + NADPH + H+ (R04199, EC 1.17.1.8). Catalysed by 4-hydroxy-tetrahydrodipicolinate reductase: dapB.

Other genes on the map
- asd (DSM104443_01578): Aspartate-semialdehyde dehydrogenase [K00133; EC 1.2.1.11]

The pathway described above: Monobactam biosynthesis - Usitatibacter rugosus
KEGG pathway uru00261
Class: Metabolism > Biosynthesis of other secondary metabolites
